# Methane metabolism - Affinundibacterium cyanobacteriorum
KEGG pathway ucy00680
Organism: Affinundibacterium cyanobacteriorum (Prokaryotes > Bacteria > Betaproteobacteria > Affinundibacterium)
Genes are placed on KEGG's reference pathway by orthology. The organism may not use every step.
Only part of this genome's gene assignments is listed here.
Class: Metabolism > Energy metabolism

Methane is metabolized principally by methanotrophs and methanogens in the global carbon cycle. Methanotrophs consume methane as the only source of carbon, while methanogens produce methane as a metabolic byproduct. Methylotrophs, which are microorganisms that can obtain energy for growth by oxidizing one-carbon compounds, such as methanol and methane, are situated between methanotrophs and methanogens. Methanogens can obtain energy for growth by converting a limited number of substrates to methane under anaerobic conditions. Three types of methanogenic pathways are known: CO2 to methane, methanol to methane, and acetate to methane. Methanogens use 2-mercaptoethanesulfonate (CoM; coenzyme M) as the terminal methyl carrier in methanogenesis and have four enzymes for CoM biosynthesis. Coenzyme B-Coenzyme M heterodisulfide reductase (Hdr), requiring for the final reaction steps of methanogenic pathway, is divided into two types: cytoplasmic HdrABC in most methanogens and membrane-bound HdrED in Methanosarcina species. In methanotrophs and methyltrophs methane is oxidized to form formaldehyde, which is at the diverging point for further oxidation to CO2 for energy source and assimilation for biosynthesis. There are three pathways that convert formaldehyde to C2 or C3 compounds: serine pathway, ribulose monophosphate pathway, and xylulose monophosphate pathway. The first two pathways are found in prokaryotes and the third is found in yeast. As a special case of methylotrophs, various amines can be used as carbon sources in trimethylamine metabolism.

## Serine biosynthesis, glycerate-3P => serine (module M00020, partly present)
1) 3-Phospho-D-glycerate => 3-Phosphonooxypyruvate. Reaction R01513.
2) 3-Phosphonooxypyruvate => O-Phospho-L-serine. O-Phospho-L-serine + 2-Oxoglutarate <=> 3-Phosphonooxypyruvate + L-Glutamate (R04173, EC 2.6.1.52). Catalysed by phosphoserine aminotransferase: serC (RF679_12105).
3) O-Phospho-L-serine => L-Serine. O-Phospho-L-serine + H2O <=> L-Serine + Orthophosphate (R00582, EC 3.1.3.3). Catalysed by phosphoserine phosphatase: serB (RF679_09935).

## Formaldehyde assimilation, xylulose monophosphate pathway (module M00344, partly present)
1) Formaldehyde => Glycerone. Reaction R01440.
2) Glycerone => Glycerone phosphate. Reaction R01011.
3) Glycerone phosphate <=> D-Fructose 1,6-bisphosphate. D-Fructose 1,6-bisphosphate <=> Glycerone phosphate + D-Glyceraldehyde 3-phosphate (R01068, EC 4.1.2.13). Catalysed by fructose-bisphosphate aldolase, class II: fba (RF679_05130).
4) D-Fructose 1,6-bisphosphate => D-Fructose 6-phosphate. D-Fructose 1,6-bisphosphate + H2O <=> D-Fructose 6-phosphate + Orthophosphate (R00762, EC 3.1.3.11). Catalysed by fructose-1,6-bisphosphatase I: RF679_04650.

## Further reactions
Glycine => L-Serine. 5,10-Methylenetetrahydrofolate + Glycine + H2O <=> Tetrahydrofolate + L-Serine (R00945, EC 2.1.2.1). Catalysed by glycine hydroxymethyltransferase: glyA (RF679_14085).
2-Phospho-D-glycerate <=> Phosphoenolpyruvate. 2-Phospho-D-glycerate <=> Phosphoenolpyruvate + H2O (R00658, EC 4.2.1.11). Catalysed by enolase 1/2/3: eno (RF679_11460).
Phosphoenolpyruvate => Oxaloacetate. Orthophosphate + Oxaloacetate <=> H2O + Phosphoenolpyruvate + CO2 (R00345, EC 4.1.1.31). Catalysed by phosphoenolpyruvate carboxylase: ppc (RF679_06715).
Acetate <=> Acetyl-CoA. ATP + Acetate + CoA <=> AMP + Diphosphate + Acetyl-CoA (R00235, EC 6.2.1.1). Catalysed by acetyl-CoA synthetase: acs (RF679_07680).
L-Serine => 5,10-Methylenetetrahydromethanopterin. L-Serine + 5,6,7,8-Tetrahydromethanopterin <=> 5,10-Methylenetetrahydromethanopterin + Glycine + H2O (R09099, EC 2.1.2.1). Catalysed by glycine hydroxymethyltransferase: glyA.
2-Phospho-D-glycerate <=> 3-Phospho-D-glycerate (R01518, EC 5.4.2.11). Catalysed by 2,3-bisphosphoglycerate-dependent phosphoglycerate mutase: gpmA (RF679_01600).
Formate => CO2. Formate + NAD+ <=> H+ + CO2 + NADH (R00519, EC 1.17.1.9). Catalysed by formate dehydrogenase major subunit: fdhF (RF679_03345); formate dehydrogenase iron-sulfur subunit: RF679_03350.
Pyruvate => Phosphoenolpyruvate. ATP + Pyruvate + H2O <=> AMP + Phosphoenolpyruvate + Orthophosphate (R00199, EC 2.7.9.2). Catalysed by pyruvate, water dikinase: ppsA (RF679_09075).
